Hydrogen sulfide biosynthesis in Candidatus Endolissoclinum faulkneri L2

Class: Sulfur metabolism. Proteins placed by automatic annotation (unreviewed entries).

Sub-pathway: sulfite from sulfate
Step 1 of 3: sulfate adenylyltransferase (EC 2.7.7.4); adenylyl-sulfate kinase (EC 2.7.1.25). Genes: cysC (A1OE_1320, K7Z5X1)
  sulfate + ATP + H(+) = adenosine 5'-phosphosulfate + diphosphate [RHEA:18133]
  adenosine 5'-phosphosulfate + ATP = 3'-phosphoadenylyl sulfate + ADP + H(+) [RHEA:24152]
